SLC6A15: predicted functional interactions
Reactome functional interaction network. Organism: Homo sapiens.

- SLC6A15 has a predicted functional interaction (classifier score) with SLC6A17 (0.89), SLC6A18 (0.89), SLC6A20 (0.89), SLC6A9 (0.93).